MapMan bin: Cytoskeleton organisation > actin and tubulin folding > post-CCT Tubulin folding pathway > TFC tubulin folding cofactors > cofactor (TFC-D)
Species: Utricularia gibba
Database: MapMan bin assignment (PLAZA 5.0)
Identifier: 20.3.3.1.4
Parent bin: Cytoskeleton organisation > actin and tubulin folding > post-CCT Tubulin folding pathway > TFC tubulin folding cofactors

Genes assigned to this bin (1):
- unitig_32.g11469
